One subsystem of EMBL GEMs Mycobacterium gordonae DSM 44160, a genome-scale metabolic model of Mycobacterium gordonae DSM 44160: 8 reactions and 9 genes.
The model file names no subsystems; reactions are grouped by the subsystem or pathway that their identifiers have in BiGG, VMH, KEGG or MetaCyc, so a group may be only a fragment of its pathway.

reaction | equation | compartment | EC | gene rule | PMID
Isocitrate lyase | Isocitrate => Glyoxylate + Succinate | cytosol | 4.1.3.1 | WP_065132698.1 | -
Malate synthase | Acetyl-CoA + Glyoxylate + H2O => CoA + H+ + L-Malate | cytosol | 2.3.3.9 | WP_065133191.1 | -
Malic enzyme (NAD) | L-Malate + NAD+ => CO2 + NADH + Pyruvate | cytosol | 1.1.1.39 | WP_069433133.1 or WP_069434113.1 | -
Malic enzyme (NADP) | L-Malate + NADP+ => CO2 + NADPH + Pyruvate | cytosol | 1.1.1.40 | WP_069434113.1 | -
Inorganic diphosphatase | H2O + Diphosphate => H+ + 2 Phosphate | cytosol | 3.6.1.1 | WP_065132272.1 or WP_065135245.1 or WP_069433217.1 | -
Inorganic triphosphatase | H2O + Inorganic triphosphate => H+ + Phosphate + Diphosphate | cytosol | 3.6.1.25 | WP_065132272.1 | -
Phosphoenolpyruvate carboxylase | CO2 + H2O + Phosphoenolpyruvate => H+ + Oxaloacetate + Phosphate | cytosol | 4.1.1.31 | WP_069434897.1 | -
Phosphoenolpyruvate carboxykinase | ATP + Oxaloacetate => ADP + CO2 + Phosphoenolpyruvate | cytosol | 4.1.1.49 | WP_065136285.1 | -

Subsystem: Anaplerotic Reactions